anthocyanin biosynthesis

Organism: Zea mays M162W
Source: MaizeGDB_E2P2_M162W E2P2 pathway table (computationally predicted pathway/genome database)

Steps:
1. a (2R,3S,4S)-leucoanthocyanidin + 2-oxoglutarate + dioxygen + H+ => an anthocyanidin with a 3-hydroxy group + succinate + CO2 + 2 H2O (EC 1.14.11.19; RXN-17677)
   no enzyme is linked to this step in the database
2. UDP-α-D-glucose + an anthocyanidin with a 3-hydroxy group => an anthocyanidin-3-O-β-D-glucoside + UDP + H+ (EC 2.4.1.115; 2.4.1.115-RXN)
   enzyme: anthocyanidin 3-O-glucosyltransferase, encoded by Zm00033ab113380, Zm00033ab208860, Zm00033ab254880, Zm00033ab341860, Zm00033ab395900

Genes (5): Zm00033ab113380, Zm00033ab208860, Zm00033ab254880, Zm00033ab341860, Zm00033ab395900

Identifier: PWY-5125
Synonyms: cyanidin 3-O-glucoside biosynthesis
Pathway class: Anthocyanin Biosynthesis
Linked pathways: leucopelargonidin and leucocyanidin biosynthesis; (2R,3S,4S)-leucopelargonidin -> leucopelargonidin and leucocyanidin biosynthesis; (2R,3S,4S)-leucocyanidin -> leucopelargonidin and leucocyanidin biosynthesis
Evidence in the reference record: experimental
References: PMID 11130659, 14561507, 16084717, 15282635, 12828368, 11960739, 11820759, 14552794, 16106293, 11796114, 16494872, 10074715, 11316805, 12240335, 15647808, 15807784, 8819318, 11743081, 3970546, 16464150, 15882656, 12586894, 10938372, 14675436, 11117881, 12789508, 15860424

Summary (from the reference record of this pathway):
General background: Anthocyanins are water-soluble, secondary plant products that constitute a major subgroup (about 15 to 20%) of flavonoids. Almost all vascular plants possess basic anthocyanins such as pelargonidin-3-O-glucoside and cyaniding-3-O-glucoside (this pathway) responsible for the red to magenta coloration of flowers and fruits and delphinidin-3-O-glucoside (anthocyanin biosynthesis (delphinidin 3-O-glucoside)) introducing blue tones to the floral organs of plants [PMID 11130659]. Anthocyanins play important roles as pigments of flowers and fruits in numerous plants across the plant kingdom to attract insects for pollination and act as protectants against UV-B irradiation [PMID 14561507]. They also exhibit anti-oxidant activities and therefore may serve as potential anticancer [PMID 16084717] and anti-arteriosclerosis compounds in human health [PMID 15282635] [PMID 12828368] [PMID 11960739]. Anthocyanines constitute biological active metabolites that also modulate inter-species relationships being intimately connected with the co-existence of plants with, e.g. insects, mammals, and birds [PMID 11820759]. About the pathway: Enzymes: The crucial step in this pathway is the oxidation of leucoanthocyanidins to generate respective cyanidins. Despite of intensive research over the last years (e.g. [PMID 14552794] [PMID 16106293]) this enzymatic step is still not completely understood and requires further study. Anthocyanidin synthase (ANS), a 2-oxoglutarate iron-dependent oxygenase, catalyzes the penultimate step in the biosynthesis of the anthocyanin class of flavonoids [PMID 11796114]. Anthocyanidin synthase catalyzes the in vitro conversion of leucoanthocyanidins to dihydroflavonol and flavonol intermediates (cis- and trans-isoforms) and to a minor degree anthocyanidins. In addition, (+)-catechin was found to be accepted by the ANS forming a 4,4-dimer of the oxidized (+)-catechin [PMID 16494872]. The formation of colored anthocyanidins such as pelargonidin and cyanidin from colorless leucoanthocyanidins (leucopelargonidin, leucocyanidin) was detected by the ANS-catalyzed reaction in the presence of ferrous ion, 2-oxoglutarate and ascorbate, being followed by acidification with HCI [PMID 10074715]. It has been shown that recombinant ANSs from several model plant species, snapdragon, petunia, torenia, and maize, catalyze the formation of anthocyanidins in vitro through a 2-oxoglutarate-dependent oxidation of corresponding leucoanthocyanidins [PMID 11316805]. Assuming that the site of initial oxidation is the same for anthocyanidin and dihydroflavonol formation, evidence is presented for initial oxidation at the C-3 position of the flavonoid C-ring and for two bifurcating steps during catalysis by anthocyanidin synthase [PMID 12240335]. It is assumed that the anthocyanidin synthase proceeds via stereospecific hydroxylation at the C-3 atom of the leucocyanidins which furthermore spontaneously dehydrate and finally form stable isomers, i.e. anthocyanidin pseudobase (3-flaven-2,3-diol). The other enzyme of the pathway, UDPG: flavonoid 3-O-glucosyltransferase (3-UGT) is considered as a final enzyme necessary for producing the earliest stable anthocyanin molecules in plant cells. Glucosylation is one of the most prominent modifications of compounds involved in plant secondary metabolism and often represents final steps within a pathway [PMID 15647808]. Flavonoid 3-O-glucosyltransferases catalyzing red to magenta colored anthocyanins have been identified in many plant genera such as Arabidopsis [PMID 15807784] and Gentiana [PMID 8819318]. Regulation: The flavonoid biosynthetic pathway belongs to one of the most intensely studied areas of plant secondary metabolism [PMID 11743081] and provides probably the best-investigated regulatory system in plants [PMID 15860424]. It has long been suggested that enzymes involved in the phenylpropanoid and flavonoid pathweay form multienzyme complexes that channel substrates towards required metabolic routes and entail a complex regulation [PMID 3970546]. Anthocyanin and proanthocyanin biosynthesis is basically regulated by transcription factors with MYB or helix-loop-helix (HLH) domains and a WD40 protein. Those proteins are able to mutually interact in response to the demand of the plant resulting in the activation of corresponding structural pigmentation genes [PMID 16464150] [PMID 15882656] [PMID 12586894]. Little is known so far what regulates the regulators, but light and plant hormones have been established to be central to the expression of anthocyanin biosynthetic genes [PMID 16464150]. Transport: Anthocyanins are known to be accumulated in vacuoles where the acidic environment finally causes the alteration from colorless to colored pigments. A growing body of evidence specifies that flavonoid synthesis takes place in the cytoplasm indicating that a transport step is involved in the overall biosynthesis scheme [PMID 16464150]. Genes encoding glutathione S-transferases (GST's) linked to the sequestration of anthocyanins into the tonoplast have been found in Petunia (AN9) [PMID 10938372], carnation [PMID 12789508] and Arabidopsis (TT19) [PMID 14675436]. Besides transporters that bind to certain anthocyanins and carry them to the vacuole special intravacuolar bodies, i.e. anthocyanic vacuolar inclusions (AVIs) have been found to be involved in the transport and/or accumulation of anthocyanins. They appear to serve as anthocyanin traps concentrating the pigments (preferentially anthocyanidin 3,5-diglycosides) to a proteinaceous matrix [PMID 11117881].
